Organism: Candidatus Formimonas warabiya. Proteins placed by automatic annotation (unreviewed entries).

Sub-pathway: IMP from hypoxanthine
Step 1 of 1: hypoxanthine phosphoribosyltransferase (EC 2.4.2.8). Genes: DCMF_13040 (A0A3G1KSX9)
  IMP + diphosphate = hypoxanthine + 5-phospho-alpha-D-ribose 1-diphosphate [RHEA:17973]
  GMP + diphosphate = guanine + 5-phospho-alpha-D-ribose 1-diphosphate [RHEA:25424]

Pathway: IMP biosynthesis via salvage pathway (purine metabolism) in Candidatus Formimonas warabiya.
